# Pantothenate and CoA biosynthesis - Gaopeijia maritima
KEGG pathway gmt00770
Organism: Gaopeijia maritima (Prokaryotes > Bacteria > Gemmatimonadota > Gaopeijia)
Projected from a reference pathway through KEGG orthologs, so not all of it need apply to this organism.
Only part of this genome's gene assignments is listed here.
Class: Metabolism > Metabolism of cofactors and vitamins

Reactions
  Pantetheine 4'-phosphate <=> Dephospho-CoA. ATP + Pantetheine 4'-phosphate <=> Diphosphate + Dephospho-CoA (R03035, EC 2.7.7.3). Catalysed by pantetheine-phosphate adenylyltransferase: coaD (V3331_08255).
  L-Valine <=> 3-Methyl-2-oxobutanoic acid. L-Valine + 2-Oxoglutarate <=> 3-Methyl-2-oxobutanoic acid + L-Glutamate (R01214, EC 2.6.1.42). Catalysed by branched-chain amino acid aminotransferase: V3331_17905.
  3-Aminopropanal => beta-Alanine. 3-Aminopropanal + NAD+ + H2O <=> beta-Alanine + NADH + H+ (R00904, EC 1.2.1.3). Catalysed by aldehyde dehydrogenase (NAD+): V3331_06005.
  Pantetheine 4'-phosphate <=> Dephospho-CoA. Dephospho-CoA + H2O <=> Pantetheine 4'-phosphate + AMP (R03036, EC 3.6.1.9). Catalysed by nucleoside triphosphate diphosphatase: mazG (V3331_07835).
